Organism: Acetoanaerobium noterae. Proteins placed by automatic annotation (unreviewed entries).

Sub-pathway: sirohydrochlorin from precorrin-2
Step 1 of 1: precorrin-2 dehydrogenase (EC 1.3.1.76). Genes: SAMN02745120_2100 (A0A1T5C8P7)
  precorrin-2 + NAD(+) = sirohydrochlorin + NADH + 2 H(+) [RHEA:15613]

Pathway: siroheme biosynthesis (porphyrin-containing compound metabolism) in Acetoanaerobium noterae.
